A KEGG organism pathway
Organism: Porphyromonas endodontalis (Prokaryotes > Bacteria > Bacteroidota > Porphyromonas)
Genes are placed on KEGG's reference pathway by orthology. The organism may not use every step.

## Reaction sequence 1 (genes listed for only part of it)
1) Propanoyl-CoA => (S)-Methylmalonyl-CoA. Reaction R01859. No gene is listed for this step.
2) (S)-Methylmalonyl-CoA => (R)-Methylmalonyl-CoA. (R)-Methylmalonyl-CoA <=> (S)-Methylmalonyl-CoA (R02765, EC 5.1.99.1). Catalysed by methylmalonyl-CoA/ethylmalonyl-CoA epimerase: mce (LA319_04170).
3) (R)-Methylmalonyl-CoA <=> Succinyl-CoA (R00833, EC 5.4.99.2). Catalysed by methylmalonyl-CoA mutase: mutA (LA319_06815), scpA (LA319_06820).

## Further reactions
(2S)-Ethylmalonyl-CoA <=> (2R)-Ethylmalonyl-CoA (R09979, EC 5.1.99.1). Catalysed by methylmalonyl-CoA/ethylmalonyl-CoA epimerase: mce.
Glycine => L-Serine. 5,10-Methylenetetrahydrofolate + Glycine + H2O <=> Tetrahydrofolate + L-Serine (R00945, EC 2.1.2.1). Catalysed by glycine hydroxymethyltransferase: LA319_00085.
Glycine => Ammonia. Glycine + Tetrahydrofolate + NAD+ <=> 5,10-Methylenetetrahydrofolate + Ammonia + CO2 + NADH + H+ (R01221, EC 1.4.1.27). Catalysed by glycine cleavage system P protein (glycine dehydrogenase): gcvP (LA319_02230); dihydrolipoyl dehydrogenase: lpdA (LA319_05035); glycine cleavage system T protein (aminomethyltransferase): gcvT (LA319_00060); glycine cleavage system H protein: gcvH (LA319_08570).
(S)-Malate <=> Oxaloacetate. (S)-Malate + NAD+ <=> Oxaloacetate + NADH + H+ (R00342, EC 1.1.1.37). Catalysed by malate dehydrogenase: LA319_01880.

Name of this pathway: Glyoxylate and dicarboxylate metabolism - Porphyromonas endodontalis
KEGG pathway pend00630
Class: Metabolism > Carbohydrate metabolism

## Modules complete in this genome
Glycine cleavage system (M00621)
